Alanine and Aspartate Metabolism in Bacillus wakoensis JCM 9140
Subsystem of EMBL GEMs Bacillus wakoensis JCM 9140, a genome-scale metabolic model of Bacillus wakoensis JCM 9140. It holds 7 reactions and 9 genes.
The model file names no subsystems; reactions are grouped by the subsystem or pathway that their identifiers have in BiGG, VMH, KEGG or MetaCyc, so a group may be only a fragment of its pathway.

1. Alanine racemase (ALAR), EC 5.1.1.1
   L-Alanine ⇌ D-Alanine  (cytosol)
   Genes: WP_034746223.1 or WP_052002206.1

2. L-alanine transaminase (ALATA_L), EC 2.6.1.2
   2-Oxoglutarate + L-Alanine ⇌ L-Glutamate + Pyruvate  (cytosol)
   Genes: WP_034742522.1

3. Aspartate transaminase (ASPTA), EC 2.6.1.1
   2-Oxoglutarate + L-Aspartate ⇌ L-Glutamate + Oxaloacetate  (cytosol)
   Genes: WP_034742522.1

4. L-asparaginase (ASNN), EC 3.5.1.38
   L-Asparagine + H2O → L-Aspartate + Ammonium  (cytosol)
   Genes: WP_034741941.1 or WP_034744477.1

5. Asparagine synthase (glutamine-hydrolysing) (ASNS1), EC 6.3.5.4
   L-Aspartate + ATP + L-Glutamine + H2O → AMP + L-Asparagine + L-Glutamate + H+ + Diphosphate  (cytosol)
   Genes: WP_034743833.1 or WP_034750906.1

6. L-aspartate oxidase (ASPO1), EC 1.4.3.2
   L-Aspartate + H2O + O2 → Hydrogen peroxide + Ammonium + Oxaloacetate  (cytosol)
   Genes: WP_081727626.1

7. L-aspartase (ASPT), EC 4.3.1.1
   L-Aspartate → Fumarate + Ammonium  (cytosol)
   Genes: WP_034742270.1

Genes: WP_034746223.1, WP_052002206.1, WP_034742522.1, WP_034741941.1, WP_034744477.1, WP_034743833.1, WP_034750906.1, WP_081727626.1, WP_034742270.1